Organism: Oleiharenicola lentus. Proteins placed by automatic annotation (unreviewed entries).

Member: lipid IVA 3-deoxy-D-manno-octulosonic acid transferase (EC 2.4.99.12). Genes: ESB00_08950 (A0A4Q1CA75)
  lipid IVA (E. coli) + CMP-3-deoxy-beta-D-manno-octulosonate = alpha-Kdo-(2->6)-lipid IVA (E. coli) + CMP + H(+) [RHEA:28066]

Pathway: LPS core biosynthesis (bacterial outer membrane biogenesis) in Oleiharenicola lentus.
